# Glycosaminoglycan degradation - Nestor notabilis (Kea)
KEGG pathway nnt00531
Organism: Nestor notabilis (Kea) (Eukaryotes > Animals > Birds > Psittaciformes)
Derived from the reference map by orthology, which does not show that the pathway is active here.
Class: Metabolism > Glycan biosynthesis and metabolism

## Keratan sulfate degradation (module M00079, complete in this genome)
(1) Keratan sulfate => (Gal)2 (GlcNAc)2 (S)3. Reaction R07805. No gene is listed for this step.
(2) (Gal)2 (GlcNAc)2 (S)3 => (Gal)2 (GlcNAc)2 (S)2. G01945 + H2O <=> G01977 + Sulfate (R07806, EC 3.1.6.4). Catalysed by N-acetylgalactosamine-6-sulfatase: GALNS (104409341).
(3) (Gal)2 (GlcNAc)2 (S)2 => (Gal)1 (GlcNAc)2 (S)2. G01977 + H2O <=> G13073 + D-Galactose (R07807, EC 3.2.1.23). Catalysed by beta-galactosidase: GLB1 (104408151).
(4) (Gal)1 (GlcNAc)2 (S)2 => (Gal)1 (GlcNAc)2 (S)1. G13073 + H2O <=> G13074 + Sulfate (R07808, EC 3.1.6.14). Catalysed by N-acetylglucosamine-6-sulfatase: GNS (104403930).
(5) (Gal)1 (GlcNAc)2 (S)1 => (Gal)1 (GlcNAc)1 (S)1. G13074 + H2O <=> G01391 + N-Acetyl-D-glucosamine (R07809, EC 3.2.1.52). Catalysed by hexosaminidase: HEXB (104400670), HEXA (104403456).
- Alternative to steps 4-5: (Gal)1 (GlcNAc)2 (S)2 => (Gal)1 (GlcNAc)1 (S)1. G13073 + H2O <=> G01391 + N-Acetyl-D-glucosamine 6-sulfate (R07810, EC 3.2.1.52). Catalysed by hexosaminidase: HEXB, HEXA.

## Heparan sulfate degradation (module M00078, partly present)
(1) Heparan sulfate <=> (GlcA)2 (GlcN)1 (GlcNAc)1 (LIdoA)1 (S)4. Heparan sulfate + H2O <=> Heparan sulfate + G13034 (R07811, EC 3.2.1.166). Catalysed by heparanase: HPSE (104406605).
(2) (GlcA)2 (GlcN)1 (GlcNAc)1 (LIdoA)1 (S)4 => (GlcA)2 (GlcN)1 (GlcNAc)1 (LIdoA)1 (S)3. G13034 + H2O <=> G13035 + Sulfate (R07812, EC 3.1.6.13). Catalysed by iduronate 2-sulfatase: IDS (104405462).
(3) (GlcA)2 (GlcN)1 (GlcNAc)1 (LIdoA)1 (S)3 => (GlcA)2 (GlcN)1 (GlcNAc)1 (S)3. G13035 + H2O <=> G13036 + L-Iduronic acid (R07813, EC 3.2.1.76). Catalysed by L-iduronidase: IDUA (104404615).
(4) (GlcA)2 (GlcN)1 (GlcNAc)1 (S)3 => (GlcA)2 (GlcN)1 (GlcNAc)1 (S)2. Reaction R07814. No gene is listed for this step.
(5) (GlcA)2 (GlcN)1 (GlcNAc)1 (S)2 => (GlcA)2 (GlcNAc)2 (S)2. Acetyl-CoA + G13037 <=> CoA + G13038 (R07815, EC 2.3.1.78). Catalysed by heparan-alpha-glucosaminide N-acetyltransferase: HGSNAT (104404949).
(6) (GlcA)2 (GlcNAc)2 (S)2 => (GlcA)2 (GlcNAc)1 (S)2. Reaction R07816. No gene is listed for this step.
(7) (GlcA)2 (GlcNAc)1 (S)2 => (GlcA)2 (GlcNAc)1 (S)1. Reaction R07817. No gene is listed for this step.
(8) (GlcA)2 (GlcNAc)1 (S)1 => (GlcA)1 (GlcNAc)1 (S)1. Reaction R07818. No gene is listed for this step.
(9) (GlcA)1 (GlcNAc)1 (S)1 => (GlcA)1 (GlcNAc)1. G09660 + H2O <=> G02632 + Sulfate (R07819, EC 3.1.6.14). Catalysed by N-acetylglucosamine-6-sulfatase: GNS.

## Dermatan sulfate degradation (module M00076, partly present)
(1) Dermatan sulfate => (GalNAc)2 (GlcA)1 (LIdoA)1 (S)3. Reaction R07820. No gene is listed for this step.
(2) (GalNAc)2 (GlcA)1 (LIdoA)1 (S)3 => (GalNAc)2 (GlcA)1 (LIdoA)1 (S)2. G13041 + H2O <=> G13042 + Sulfate (R07821, EC 3.1.6.13). Catalysed by iduronate 2-sulfatase: IDS.
(3) (GalNAc)2 (GlcA)1 (LIdoA)1 (S)2 => (GalNAc)2 (GlcA)1 (S)2. G13042 + H2O <=> G12336 + L-Iduronic acid (R07822, EC 3.2.1.76). Catalysed by L-iduronidase: IDUA.
(4) (GalNAc)2 (GlcA)1 (S)2 => (GalNAc)2 (GlcA)1 (S)1. G12336 + H2O <=> G13043 + Sulfate (R07823, EC 3.1.6.12). Catalysed by arylsulfatase B: ARSB (104404155).
(5) (GalNAc)2 (GlcA)1 (S)1 => DWA-2. G13043 + H2O <=> DWA-2 + N-Acetylgalactosamine (R07824, EC 3.2.1.35). Catalysed by hyaluronoglucosaminidase: 104400290, 104402303, 104407594, SPAM1 (104412948).

## Further reactions
- (GalNAc)2 (GlcA)1 (S)2 => DWA-2. G12336 + H2O <=> DWA-2 + N-Acetylgalactosamine 4-sulfate (R07825, EC 3.2.1.35). Catalysed by hyaluronoglucosaminidase: 104400290, 104402303, 104407594, SPAM1.
- Hyaluronic acid => (GlcA)2 (GlcNAc)2. Hyaluronic acid + H2O <=> Hyaluronic acid + G00526 (R10905, EC 3.2.1.35). Catalysed by hyaluronoglucosaminidase: 104400290, 104402303, 104407594, SPAM1.

## Modules complete in this genome
- Keratan sulfate degradation (M00079)
